EMBL GEMs Actinomadura meyerae DSM 44715: Membrane Metabolism
Organism: Actinomadura meyerae DSM 44715
12 reactions and 6 genes.
The model file names no subsystems; reactions are grouped by the subsystem or pathway that their identifiers have in BiGG, VMH, KEGG or MetaCyc, so a group may be only a fragment of its pathway.

1. FASm220
   3 H+ + (S)-Methylmalonyl-CoA + 2 NADPH + Arachidic acid => CO2 + CoA + H2O + 2 NADP+ + Methyl behenic acid  (cytosol)
   Genes: WP_089325816.1

2. FASm240
   3 H+ + (S)-Methylmalonyl-CoA + 2 NADPH + Methyl behenic acid => CO2 + CoA + H2O + 2 NADP+ + Dimethyl lignoceric acid  (cytosol)
   Genes: WP_089325816.1

3. FASm260
   3 H+ + (S)-Methylmalonyl-CoA + 2 NADPH + Dimethyl lignoceric acid => CO2 + CoA + H2O + 2 NADP+ + Tri-methyl hexacosanoate  (cytosol)
   Genes: WP_089325816.1

4. FASm280
   3 H+ + (S)-Methylmalonyl-CoA + 2 NADPH + Tri-methyl hexacosanoate => CO2 + CoA + H2O + 2 NADP+ + Tetra-methyl octacosanoate  (cytosol)
   Genes: WP_089325816.1

5. PDIMAS
   2 H+ + 2 Tetra-methyl octacosanoate + Phthiocerol A => 2 H2O + Phthiocerol dimycocerosate A (Mtb)  (cytosol)
   Genes: WP_089330453.1

6. ARACHTA
   Acyl carrier protein + Arachidyl coenzyme A <=> CoA + Eicosanoyl-ACP (n-C20:0)  (cytosol)

7. PREPTHS
   14 H+ + 2 Malonyl-CoA + 2 (S)-Methylmalonyl-CoA + 10 NADPH + Eicosanoyl-ACP (n-C20:0) => 2 CO2 + 4 CoA + 5 H2O + 10 NADP+ + Phthiocerol precursor bound ACP  (cytosol)
   Genes: WP_089325771.1 and WP_089325816.1 and WP_089328355.1 and WP_089330378.1

8. PREPHACPH
   H2O + Phthiocerol precursor bound ACP => Acyl carrier protein + H+ + Phthiocerol precursor  (cytosol)
   Genes: WP_089330380.1

9. PREPTTA
   Acyl carrier protein + Phthiocerol precursor bound coenzyme A <=> CoA + Phthiocerol precursor bound ACP  (cytosol)

10. FACOALPREPH
   ATP + CoA + Phthiocerol precursor => AMP + Diphosphate + Phthiocerol precursor bound coenzyme A  (cytosol)
   Genes: WP_089330453.1

11. PHTHDLS
   H+ + Phthiocerol precursor => CO2 + Phthiodolone  (cytosol)

12. PHTHS
   S-Adenosyl-L-methionine + NADPH + Phthiodolone => S-Adenosyl-L-homocysteine + NADP+ + Phthiocerol A  (cytosol)

Genes: WP_089330453.1, WP_089325816.1, WP_089330380.1, WP_089325771.1, WP_089328355.1, WP_089330378.1